Biosynthesis of unsaturated fatty acids - Burkholderia pseudomallei 1710b
KEGG pathway bpm01040
Organism: Burkholderia pseudomallei 1710b (Prokaryotes > Bacteria > Betaproteobacteria > Burkholderia)
Derived from the reference map by orthology, which does not show that the pathway is active here.
Class: Metabolism > Lipid metabolism

[Reactions]
* Palmitoyl-CoA => Hexadecanoic acid. Palmitoyl-CoA + H2O <=> CoA + Hexadecanoic acid (R01274, EC 3.1.2.2, 3.1.2.-). Catalysed by acyl-CoA thioesterase I: tesA (BURPS1710b_2468); acyl-CoA thioesterase: BURPS1710b_0866.
* Stearoyl-CoA => Oleoyl-CoA. Stearoyl-CoA + 2 Ferrocytochrome b5 + Oxygen + 2 H+ <=> Oleoyl-CoA + 2 Ferricytochrome b5 + 2 H2O (R02222, EC 1.14.19.1). Catalysed by stearoyl-CoA desaturase (Delta-9 desaturase): BURPS1710b_1130, BURPS1710b_A1156, BURPS1710b_A1159.
* Palmitoyl-CoA => Palmitoleoyl-CoA. Palmitoyl-CoA + 2 Ferrocytochrome b5 + Oxygen + 2 H+ <=> Palmitoleoyl-CoA + 2 Ferricytochrome b5 + 2 H2O (R12173, EC 1.14.19.1). Catalysed by stearoyl-CoA desaturase (Delta-9 desaturase): BURPS1710b_1130, BURPS1710b_A1156, BURPS1710b_A1159.
